UMP biosynthesis via salvage pathway in Naumovozyma castellii

Class: Pyrimidine metabolism. Proteins placed by automatic annotation (unreviewed entries).

Sub-pathway: UMP from uridine
Step 1 of 1: uridine/cytidine kinase (EC 2.7.1.48). Genes: NCAS0A04640 (NCAS_0A04640, G0V6D0)
  cytidine + ATP = CMP + ADP + H(+) [RHEA:24674]
  uridine + ATP = UMP + ADP + H(+) [RHEA:16825]
